Purine nucleoside salvage in Mycobacteroides chelonae

Class: Purine metabolism. Proteins placed by automatic annotation (unreviewed entries).

Member: purine-nucleoside phosphorylase (EC 2.4.2.1). Genes: BKG84_17730 (A0A1S1M8J0)
  a purine 2'-deoxy-D-ribonucleoside + phosphate = a purine nucleobase + 2-deoxy-alpha-D-ribose 1-phosphate [RHEA:36431]
